IMP biosynthesis via de novo pathway in Spiroplasma corruscae

Class: Purine metabolism. Proteins placed by automatic annotation (unreviewed entries).

Sub-pathway: IMP from 5-formamido-1-(5-phospho-D-ribosyl)imidazole-4-carboxamide
Step 1 of 1: IMP cyclohydrolase (EC 3.5.4.10); phosphoribosylaminoimidazolecarboxamide formyltransferase (EC 2.1.2.3). Genes: purH (SCORR_v1c09010, A0A222ER06)
  IMP + H2O = 5-formamido-1-(5-phospho-D-ribosyl)imidazole-4-carboxamide [RHEA:18445]
  (6R)-10-formyltetrahydrofolate + 5-amino-1-(5-phospho-beta-D-ribosyl)imidazole-4-carboxamide = 5-formamido-1-(5-phospho-D-ribosyl)imidazole-4-carboxamide + (6S)-5,6,7,8-tetrahydrofolate [RHEA:22192]

Sub-pathway: N(1)-(5-phospho-D-ribosyl)glycinamide from 5-phospho-alpha-D-ribose 1-diphosphate
Step 1 of 2: amidophosphoribosyltransferase (EC 2.4.2.14). Genes: purF (SCORR_v1c09040, A0A222EQJ5)
  5-phospho-beta-D-ribosylamine + L-glutamate + diphosphate = 5-phospho-alpha-D-ribose 1-diphosphate + L-glutamine + H2O [RHEA:14905]
Step 2 of 2: phosphoribosylamine--glycine ligase (EC 6.3.4.13). Genes: purD (SCORR_v1c09000, A0A222EQB7)
  5-phospho-beta-D-ribosylamine + glycine + ATP = N(1)-(5-phospho-beta-D-ribosyl)glycinamide + ADP + phosphate + H(+) [RHEA:17453]

Sub-pathway: N(2)-formyl-N(1)-(5-phospho-D-ribosyl)glycinamide from N(1)-(5-phospho-D-ribosyl)glycinamide (10-formyl THF route)
Step 1 of 1: phosphoribosylglycinamide formyltransferase 1 (EC 2.1.2.2). Genes: purN (SCORR_v1c09020, A0A222ER10)
  N(1)-(5-phospho-beta-D-ribosyl)glycinamide + (6R)-10-formyltetrahydrofolate = N(2)-formyl-N(1)-(5-phospho-beta-D-ribosyl)glycinamide + (6S)-5,6,7,8-tetrahydrofolate + H(+) [RHEA:15053]

Sub-pathway: 5-amino-1-(5-phospho-D-ribosyl)imidazole from N(2)-formyl-N(1)-(5-phospho-D-ribosyl)glycinamide
Step 2 of 2: phosphoribosylformylglycinamidine cyclo-ligase (EC 6.3.3.1). Genes: purM (SCORR_v1c09030, A0A222EQ48)
  2-formamido-N(1)-(5-O-phospho-beta-D-ribosyl)acetamidine + ATP = 5-amino-1-(5-phospho-beta-D-ribosyl)imidazole + ADP + phosphate + H(+) [RHEA:23032]

Sub-pathway: 5-amino-1-(5-phospho-D-ribosyl)imidazole-4-carboxylate from 5-amino-1-(5-phospho-D-ribosyl)imidazole (N5-CAIR route)
Step 1 of 2: 5-(carboxyamino)imidazole ribonucleotide synthase (EC 6.3.4.18). Genes: purK (SCORR_v1c09070, A0A222EQ65)
  5-amino-1-(5-phospho-beta-D-ribosyl)imidazole + hydrogencarbonate + ATP = 5-carboxyamino-1-(5-phospho-D-ribosyl)imidazole + ADP + phosphate + 2 H(+) [RHEA:19317]
Step 2 of 2: 5-(carboxyamino)imidazole ribonucleotide mutase (EC 5.4.99.18). Genes: purE (SCORR_v1c09080, A0A222EQ73)
  5-carboxyamino-1-(5-phospho-D-ribosyl)imidazole + H(+) = 5-amino-1-(5-phospho-D-ribosyl)imidazole-4-carboxylate [RHEA:13193]

Sub-pathway: 5-amino-1-(5-phospho-D-ribosyl)imidazole-4-carboxamide from 5-amino-1-(5-phospho-D-ribosyl)imidazole-4-carboxylate
Step 1 of 2: phosphoribosylaminoimidazolesuccinocarboxamide synthase (EC 6.3.2.6). Genes: purC (SCORR_v1c09050, A0A222EQ77)
  5-amino-1-(5-phospho-D-ribosyl)imidazole-4-carboxylate + L-aspartate + ATP = (2S)-2-[5-amino-1-(5-phospho-beta-D-ribosyl)imidazole-4-carboxamido]succinate + ADP + phosphate + 2 H(+) [RHEA:22628]
Step 2 of 2: adenylosuccinate lyase (EC 4.3.2.2). Genes: purB (SCORR_v1c09840, A0A222EQQ8)
  N(6)-(1,2-dicarboxyethyl)-AMP = fumarate + AMP [RHEA:16853]
  (2S)-2-[5-amino-1-(5-phospho-beta-D-ribosyl)imidazole-4-carboxamido]succinate = 5-amino-1-(5-phospho-beta-D-ribosyl)imidazole-4-carboxamide + fumarate [RHEA:23920]
